Organism: Thermonema lapsum. Proteins placed by automatic annotation (unreviewed entries).

Sub-pathway: phosphatidylethanolamine from CDP-diacylglycerol
Step 2 of 2: phosphatidylserine decarboxylase (EC 4.1.1.65). Genes: psd (FHS56_000708, A0A846MP94)
  a 1,2-diacyl-sn-glycero-3-phospho-L-serine + H(+) = a 1,2-diacyl-sn-glycero-3-phosphoethanolamine + CO2 [RHEA:20828]

Pathway: phosphatidylethanolamine biosynthesis (phospholipid metabolism) in Thermonema lapsum.
